Protoheme biosynthesis in Paracoccus aestuarii

Class: Porphyrin-containing compound metabolism. Proteins placed by automatic annotation (unreviewed entries).

Sub-pathway: protoheme from protoporphyrin-IX
Step 1 of 1: protoporphyrin ferrochelatase (EC 4.98.1.1); coproporphyrin ferrochelatase (EC 4.99.1.9). Genes: hemH (D3P06_03440, A0A419A0T4)
  heme b + 2 H(+) = protoporphyrin IX + Fe(2+) [RHEA:22584]
  Fe-coproporphyrin III + 2 H(+) = coproporphyrin III + Fe(2+) [RHEA:49572]
